EMBL GEMs Frankia alni ACN14a ACN14A: Valine, leucine, and isoleucine metabolism
Organism: Frankia alni ACN14a ACN14A
21 reactions and 21 genes.
The model file names no subsystems; reactions are grouped by the subsystem or pathway that their identifiers have in BiGG, VMH, KEGG or MetaCyc, so a group may be only a fragment of its pathway.

reaction | equation | compartment | EC | gene rule | PMID
3-hydroxyisobutyryl-CoA hydrolase | H2O + (S)-3-Hydroxyisobutyryl-CoA => Coenzyme A + H+ + 3-Hydroxy-2-methylpropanoate | cytosol | 3.1.2.4 | WP_011604544.1 | -
3-hydroxyisobutyrate dehydrogenase | Nicotinamide adenine dinucleotide + 3-Hydroxy-2-methylpropanoate => H+ + Nicotinamide adenine dinucleotide - reduced + (S)-Methylmalonate semialdehyde | cytosol | 1.1.1.35 | WP_011607125.1 | -
Acetolactate synthase | H+ + 2 Pyruvate => (S)-2-Acetolactate + CO2 | cytosol | 2.2.1.6 | WP_011606917.1 and WP_083866922.1 | -
Ketol-acid reductoisomerase (2,3-dihydroxy-3-methylbutanoate) | (R)-2,3-Dihydroxy-3-methylbutanoate + Nicotinamide adenine dinucleotide phosphate <=> (S)-2-Acetolactate + H+ + Nicotinamide adenine dinucleotide phosphate - reduced | cytosol | 1.1.1.86 | WP_011606916.1 | -
Acyl CoA dehydrogenase  isobutyryl CoA | O2 + 2 Isobutyryl-CoA => 2 H2O + 2 2-Methylprop-2-enoyl-CoA | cytosol | 1.3.99.2 | WP_011604309.1 or WP_041939402.1 or WP_041940517.1 | -
Dihydroxy-acid dehydratase (2,3-dihydroxy-3-methylbutanoate) | (R)-2,3-Dihydroxy-3-methylbutanoate => 3-Methyl-2-oxobutanoate + H2O | cytosol | 4.2.1.9 | WP_011607186.1 or WP_041941157.1 | -
2-isopropylmalate synthase | 3-Methyl-2-oxobutanoate + Acetyl-CoA + H2O => 3-Carboxy-3-hydroxy-4-methylpentanoate + Coenzyme A + H+ | cytosol | 2.3.3.13 | WP_011606905.1 or WP_011607848.1 or WP_041939769.1 | -
2-isopropylmalate hydratase | 2-Isopropylmaleate + H2O <=> 3-Carboxy-3-hydroxy-4-methylpentanoate | cytosol | 4.2.1.33 | WP_011606896.1 and WP_011606897.1 | -
Valine dehydrogenase | H2O + Nicotinamide adenine dinucleotide + L-Valine <=> 3-Methyl-2-oxobutanoate + H+ + Nicotinamide adenine dinucleotide - reduced + Ammonium | cytosol | 1.4.1.23, 1.4.1.9 | WP_011601396.1 | -
Valine transaminase | 2-Oxoglutarate + L-Valine <=> 3-Methyl-2-oxobutanoate + L-Glutamate | cytosol | 2.6.1.6 | WP_011605777.1 or WP_041941002.1 | -
Isoleucine transaminase | 2-Oxoglutarate + L-Isoleucine <=> (S)-3-Methyl-2-oxopentanoate + L-Glutamate | cytosol | 2.6.1.42 | WP_011605777.1 or WP_041941002.1 | -
Leucine transaminase | 2-Oxoglutarate + L-Leucine <=> 4-Methyl-2-oxopentanoate + L-Glutamate | cytosol | 2.6.1.67 | WP_011605777.1 | -
Leucine transaminase (irreversible) | 4-Methyl-2-oxopentanoate + L-Glutamate => 2-Oxoglutarate + L-Leucine | cytosol | 2.6.1.67 | WP_011605777.1 or WP_041941002.1 | -
L leucine dehydrogenase | H2O + L-Leucine + Nicotinamide adenine dinucleotide <=> 4-Methyl-2-oxopentanoate + H+ + Nicotinamide adenine dinucleotide - reduced + Ammonium | cytosol | 1.4.1.9 | WP_011601396.1 | -
3-isopropylmalate dehydrogenase | 3-Carboxy-2-hydroxy-4-methylpentanoate + Nicotinamide adenine dinucleotide => 3-Carboxy-4-methyl-2-oxopentanoate + H+ + Nicotinamide adenine dinucleotide - reduced | cytosol | 1.1.1.85 | WP_011606910.1 | -
2-Oxo-4-methyl-3-carboxypentanoate decarboxylation | 3-Carboxy-4-methyl-2-oxopentanoate + H+ => 4-Methyl-2-oxopentanoate + CO2 | cytosol | 1.1.1.85 | none (spontaneous) | -
3-isopropylmalate dehydratase | 3-Carboxy-2-hydroxy-4-methylpentanoate <=> 2-Isopropylmaleate + H2O | cytosol | 4.2.1.33 | WP_011606896.1 and WP_011606897.1 | -
L-threonine deaminase | L-Threonine => 2-Oxobutanoate + Ammonium | cytosol | 4.3.1.19 | WP_011605018.1 or WP_083866707.1 | -
2-aceto-2-hydroxybutanoate synthase | 2-Oxobutanoate + H+ + Pyruvate => (S)-2-Aceto-2-hydroxybutanoate + CO2 | cytosol | 2.2.1.6 | - | -
Ketol-acid reductoisomerase (2-Acetolactate) | (S)-2-Aceto-2-hydroxybutanoate + H+ + Nicotinamide adenine dinucleotide phosphate - reduced <=> (R)-2,3-Dihydroxy-3-methylpentanoate + Nicotinamide adenine dinucleotide phosphate | cytosol | 1.1.1.86 | WP_011606916.1 | -
Dihydroxy-acid dehydratase (2,3-dihydroxy-3-methylpentanoate) | (R)-2,3-Dihydroxy-3-methylpentanoate => (S)-3-Methyl-2-oxopentanoate + H2O | cytosol | 4.2.1.9 | WP_011607186.1 or WP_041941157.1 | -

Genes: WP_011604544.1, WP_011606917.1, WP_083866922.1, WP_011604309.1, WP_041939402.1, WP_041940517.1, WP_011607186.1, WP_041941157.1, WP_011607125.1, WP_011605777.1, WP_041941002.1, WP_011606910.1, WP_011606896.1, WP_011606897.1, WP_011606905.1, WP_011607848.1, WP_041939769.1, WP_011606916.1, WP_011601396.1, WP_011605018.1, WP_083866707.1